Amino acid metabolism > biosynthesis > shikimate family > tryptophan > anthranilate synthase heterodimer
Eragrostis curvula, MapMan bin assignment (PLAZA 5.0)

Identifier: 4.1.5.3.1
Parent bin: Amino acid metabolism > biosynthesis > shikimate family > tryptophan
Child terms with annotated genes: Amino acid metabolism > biosynthesis > shikimate family > tryptophan > anthranilate synthase heterodimer > subunit alpha (4); Amino acid metabolism > biosynthesis > shikimate family > tryptophan > anthranilate synthase heterodimer > subunit beta (3)

Amino acid metabolism > biosynthesis > shikimate family > tryptophan > anthranilate synthase heterodimer > subunit alpha (4):
EJB05_03294, EJB05_03748, EJB05_07247, EJB05_21859

Amino acid metabolism > biosynthesis > shikimate family > tryptophan > anthranilate synthase heterodimer > subunit beta (3):
EJB05_04847, EJB05_04858, EJB05_37593
